Pentose phosphate pathway in Leptospira interrogans serovar Lai str 56601
Subsystem of EMBL GEMs Leptospira interrogans serovar Lai str 56601, a genome-scale metabolic model of Leptospira interrogans serovar Lai str 56601. It holds 6 reactions and 6 genes.
The model file names no subsystems; reactions are grouped by the subsystem or pathway that their identifiers have in BiGG, VMH, KEGG or MetaCyc, so a group may be only a fragment of its pathway.

reaction | equation | compartment | EC | gene rule | PMID
G6PI: Glucose 6 phosphate isomerase | D-Glucose 6-phosphate ⇌ Beta D glucose 6 phosphate | cytosol | 5.3.1.9 | NP_714068.1 | -
RPI: Ribose-5-phosphate isomerase | Alpha-D-Ribose 5-phosphate ⇌ D-Ribulose 5-phosphate | cytosol | 5.3.1.6 | NP_710550.1 | -
RPE: Ribulose 5-phosphate 3-epimerase | D-Ribulose 5-phosphate ⇌ D-Xylulose 5-phosphate | cytosol | 5.1.3.1 | NP_712575.1 | -
TKT1: Transketolase | Alpha-D-Ribose 5-phosphate + D-Xylulose 5-phosphate ⇌ Glyceraldehyde 3-phosphate + Sedoheptulose 7-phosphate | cytosol | 2.2.1.1 | NP_712813.1 and NP_713399.2 | -
TALA: Transaldolase | Glyceraldehyde 3-phosphate + Sedoheptulose 7-phosphate ⇌ D-Erythrose 4-phosphate + D-Fructose 6-phosphate | cytosol | 2.2.1.2 | NP_712467.1 | -
TKT2: Transketolase | D-Erythrose 4-phosphate + D-Xylulose 5-phosphate ⇌ D-Fructose 6-phosphate + Glyceraldehyde 3-phosphate | cytosol | 2.2.1.1 | NP_712813.1 and NP_713399.2 | -

Genes: NP_714068.1, NP_712575.1, NP_710550.1, NP_712467.1, NP_712813.1, NP_713399.2